Organism: Petunia axillaris
Source: MapMan bin assignment (PLAZA 5.0)

Genes assigned to this bin (1):
- Peaxi162Scf00524g00056

MapMan bin: Cell cycle organisation > cytokinesis > preprophase microtubule organization > microtubule-associated protein (MOR1)
Identifier: 13.4.1.1
Parent bin: Cell cycle organisation > cytokinesis > preprophase microtubule organization
